A KEGG organism pathway
Organism: Nomascus leucogenys (northern white-cheeked gibbon) (Eukaryotes > Animals > Mammals > Primates)
The steps and any description are KEGG's general ones. This genome's genes are matched to them by orthology.

Interactions and regulation (reference wiring, genes placed by orthology)
- Key: -> activation, -| inhibition, => induced expression, =| repressed expression, --- binding, -+- dissociation, ..> indirect effect, -/- lost interaction, ... state change.
- FASLG -> FAS
- 100579523 [MHC1] group (100579523 [MHC1], 100587765 [MHC1], 100588639 [MHC1], 100591000 [MHC1], 100592911 [MHC1], 100602874 [MHC1], 115830427 [MHC1]) -> 101175807 [TRBV] group (101175807 [TRBV], 101176031 [TRBV], 101177905 [TRBV], 101179555 [TRBV])
- CD80/CD86 -> CD28
- 100579397 [MHC2] group (100579397 [MHC2], 100581510 [MHC2], 100584042 [MHC2], 100601771 [MHC2], 100602317 [MHC2], 100602659 [MHC2], 100602736 [MHC2], 100602990 [MHC2], 100603340 [MHC2], 100603684 [MHC2], 100606472 [MHC2], 100606816 [MHC2], 100607501 [MHC2], 100607843 [MHC2]) -> 101175807 [TRBV] group
- 100579523 [MHC1] group -/- KIR3DL2 group (KIR3DL2, KIR3DL3, KLRD1, 100592754 [KIR3DL], 100595837 [KIR3DL], 100600482 [KIR3DL], 101176722 [KIR3DL], 100607694 [KLRC1])

Genes
- GZMB (100604300): granzyme B isoform X1 [K01353; EC 3.4.21.79]
- TNF (100583968): tumor necrosis factor [K03156]
- IL1A (100587009): interleukin-1 alpha [K04383]
- FASLG (100597719): tumor necrosis factor ligand superfamily member 6 isoform X1 [K04389]
- FAS (100580318): tumor necrosis factor receptor superfamily member 6 isoform X1 [K04390]
- IL1B (100587357): interleukin-1 beta [K04519]
- IFNG (100583022): interferon gamma [K04687]
- IL6 (100586527): interleukin-6 isoform X2 [K05405]
- CD80 (100602167): T-lymphocyte activation antigen CD80 isoform X1 [K05412]
- CD86 (100601902): T-lymphocyte activation antigen CD86 isoform X2 [K05413]
- IL2 (100591126): interleukin-2 [K05429]
- CD28 (100605914): T-cell-specific surface glycoprotein CD28 isoform X2 [K06470]
- KLRD1 (100606121): natural killer cells antigen CD94 isoform X2 [K06516]
- 100607694: NKG2-A/NKG2-B type II integral membrane protein isoform X1 [K06541]
- 100579523: LOW QUALITY PROTEIN: HLA class I histocompatibility antigen, B-67 alpha chain [K06751]
- 100587765: HLA class I histocompatibility antigen, A-3 alpha chain [K06751]
- 100588639: LOW QUALITY PROTEIN: HLA class I histocompatibility antigen, A-11 alpha chain-like [K06751]
- 100591000: LOW QUALITY PROTEIN: HLA class I histocompatibility antigen, alpha chain G-like [K06751]
- 100592911: popy class I histocompatibility antigen, alpha chain E isoform X1 [K06751]
- 100602874: HLA class I histocompatibility antigen, B-46 alpha chain-like [K06751]
- 115830427: patr class I histocompatibility antigen, CH28 alpha chain isoform X1 [K06751]
- 100579397: HLA class II histocompatibility antigen, DP alpha 1 chain isoform X1 [K06752]
- 100581510: LOW QUALITY PROTEIN: HLA class II histocompatibility antigen, DRB1-3 chain-like [K06752]
- 100584042: HLA class II histocompatibility antigen, DRB1-1 beta chain-like [K06752]
- 100601771: HLA class II histocompatibility antigen, DR alpha chain [K06752]
- 100602317: HLA class II histocompatibility antigen, DQ beta 1 chain isoform X4 [K06752]
- 100602659: HLA class II histocompatibility antigen, DQ alpha 2 chain [K06752]
- 100602736: LOW QUALITY PROTEIN: HLA class II histocompatibility antigen, DRB1-4 beta chain [K06752]
- 100602990: HLA class II histocompatibility antigen, DQ alpha 1 chain [K06752]
- 100603340: HLA class II histocompatibility antigen, DQ beta 2 chain isoform X4 [K06752]
- 100603684: HLA class II histocompatibility antigen, DO beta chain [K06752]
- 100606472: HLA class II histocompatibility antigen, DM alpha chain isoform X1 [K06752]
- 100606816: HLA class II histocompatibility antigen, DM beta chain [K06752]
- 100607501: HLA class II histocompatibility antigen, DO alpha chain [K06752]
- 100607843: HLA class II histocompatibility antigen, DP beta 1 chain [K06752]
- PRF1 (100603797): perforin-1 [K07818]
- KIR3DL2 (100587156): killer cell immunoglobulin-like receptor 3DL2 isoform X1 [K07980]
- 100592754: putative killer cell immunoglobulin-like receptor-like protein KIR3DX1 [K07980]
- KIR3DL3 (100594804): killer cell immunoglobulin-like receptor 3DL3 isoform X1 [K07980]
- 100595837: LOW QUALITY PROTEIN: putative killer cell immunoglobulin-like receptor like protein KIR3DP1 [K07980]
- 100600482: LOW QUALITY PROTEIN: putative killer cell immunoglobulin-like receptor like protein KIR3DP1 [K07980]
- 101176722: putative killer cell immunoglobulin-like receptor-like protein KIR3DX1 [K07980]
- 101175807: T-cell receptor beta chain V region [K10785]
- 101176031: T-cell receptor beta chain V region [K10785]
- 101177905: T-cell receptor beta chain V region [K10785]
- 101179555: T-cell receptor beta chain V region [K10785]

This pathway is Graft-versus-host disease - Nomascus leucogenys (northern white-cheeked gibbon).
KEGG pathway nle05332
Class: Human Diseases > Immune disease
